Organism: Arenibacter nanhaiticus. Proteins placed by automatic annotation (unreviewed entries).

Sub-pathway: protoheme from protoporphyrin-IX
Step 1 of 1: protoporphyrin ferrochelatase (EC 4.98.1.1); coproporphyrin ferrochelatase (EC 4.99.1.9). Genes: hemH (SAMN04487911_101178, A0A1M6ACV6)
  heme b + 2 H(+) = protoporphyrin IX + Fe(2+) [RHEA:22584]
  Fe-coproporphyrin III + 2 H(+) = coproporphyrin III + Fe(2+) [RHEA:49572]

Pathway: protoheme biosynthesis (porphyrin-containing compound metabolism) in Arenibacter nanhaiticus.
